# Lipid metabolism > fatty acid synthesis > acetyl-CoA carboxylation

Organism: Chondrus crispus
Source: MapMan bin assignment (Mercator4 X4, Ensembl Plants 39)

Lipid metabolism > fatty acid synthesis > acetyl-CoA carboxylation > monomeric acetyl-CoA carboxylase (1):
- CHC_T00009359001 (acetyl-CoA carboxylase)

Lipid metabolism > fatty acid synthesis > acetyl-CoA carboxylation > polymeric acetyl-CoA carboxylase complex (4):
accB, accA, accD, CHC_T00007145001

Identifier: 5.1.4
Parent bin: Lipid metabolism > fatty acid synthesis
Child terms with annotated genes: Lipid metabolism > fatty acid synthesis > acetyl-CoA carboxylation > monomeric acetyl-CoA carboxylase (1); Lipid metabolism > fatty acid synthesis > acetyl-CoA carboxylation > polymeric acetyl-CoA carboxylase complex (4)
